Pathway: Glycolysis / Gluconeogenesis - Alteromonas australica H 17
KEGG pathway aal00010
Organism: Alteromonas australica H 17 (Prokaryotes > Bacteria > other Gammaproteobacteria > Alteromonas)
Derived from the reference map by orthology, which does not show that the pathway is active here.
Class: Metabolism > Carbohydrate metabolism

## Glycolysis (Embden-Meyerhof pathway), glucose => pyruvate (module M00001, complete in this genome)
Step 1: alpha-D-Glucose => alpha-D-Glucose 6-phosphate. ATP + alpha-D-Glucose <=> ADP + alpha-D-Glucose 6-phosphate (R01786, EC 2.7.1.2). Catalysed by glucokinase: glk (EP13_11490).
Step 2: alpha-D-Glucose 6-phosphate <=> D-Fructose 6-phosphate (R13199, EC 5.3.1.9). Catalysed by glucose-6-phosphate isomerase: EP13_14735.
Step 3: D-Fructose 6-phosphate => D-Fructose 1,6-bisphosphate. ATP + D-Fructose 6-phosphate <=> ADP + D-Fructose 1,6-bisphosphate (R00756, EC 2.7.1.11). Catalysed by 6-phosphofructokinase 1: EP13_09790.
Step 4: D-Fructose 1,6-bisphosphate <=> Glycerone phosphate + D-Glyceraldehyde 3-phosphate (R01068, EC 4.1.2.13). Catalysed by fructose-bisphosphate aldolase, class I: EP13_04070.
Step 5: Glycerone phosphate <=> D-Glyceraldehyde 3-phosphate. D-Glyceraldehyde 3-phosphate <=> Glycerone phosphate (R01015, EC 5.3.1.1). Catalysed by triosephosphate isomerase (TIM): EP13_09210.
Step 6: D-Glyceraldehyde 3-phosphate <=> 3-Phospho-D-glyceroyl phosphate. D-Glyceraldehyde 3-phosphate + Orthophosphate + NAD+ <=> 3-Phospho-D-glyceroyl phosphate + NADH + H+ (R01061, EC 1.2.1.12). Catalysed by glyceraldehyde 3-phosphate dehydrogenase (phosphorylating): EP13_11435, EP13_11470.
Step 7: 3-Phospho-D-glyceroyl phosphate <=> 3-Phospho-D-glycerate. ATP + 3-Phospho-D-glycerate <=> ADP + 3-Phospho-D-glyceroyl phosphate (R01512, EC 2.7.2.3). Catalysed by phosphoglycerate kinase: EP13_04065.
Step 8: 3-Phospho-D-glycerate <=> 2-Phospho-D-glycerate. 2-Phospho-D-glycerate <=> 3-Phospho-D-glycerate (R01518, EC 5.4.2.11). Catalysed by 2,3-bisphosphoglycerate-dependent phosphoglycerate mutase: gpmA (EP13_01915).
Step 9: 2-Phospho-D-glycerate <=> Phosphoenolpyruvate. 2-Phospho-D-glycerate <=> Phosphoenolpyruvate + H2O (R00658, EC 4.2.1.11). Catalysed by enolase 1/2/3: eno (EP13_04500).
Step 10: Phosphoenolpyruvate => Pyruvate. ATP + Pyruvate <=> ADP + Phosphoenolpyruvate (R00200, EC 2.7.1.40). Catalysed by pyruvate kinase: EP13_11515.

## Gluconeogenesis, oxaloacetate => fructose-6P (module M00003, complete in this genome)
Step 1: Oxaloacetate => Phosphoenolpyruvate. ATP + Oxaloacetate <=> ADP + Phosphoenolpyruvate + CO2 (R00341, EC 4.1.1.49). Catalysed by phosphoenolpyruvate carboxykinase (ATP): EP13_18560.
Step 2: Phosphoenolpyruvate <=> 2-Phospho-D-glycerate. Reaction R00658 (eno), as in step 9 of module M00001.
Step 3: 2-Phospho-D-glycerate <=> 3-Phospho-D-glycerate. Reaction R01518 (gpmA), as in step 8 of module M00001.
Step 4: 3-Phospho-D-glycerate <=> 3-Phospho-D-glyceroyl phosphate. Reaction R01512 (EP13_04065), as in step 7 of module M00001.
Step 5: 3-Phospho-D-glyceroyl phosphate <=> D-Glyceraldehyde 3-phosphate. Reaction R01061 (EP13_11435, EP13_11470), as in step 6 of module M00001.
Step 6: D-Glyceraldehyde 3-phosphate <=> Glycerone phosphate. Reaction R01015 (EP13_09210), as in step 5 of module M00001.
Step 7: Glycerone phosphate + D-Glyceraldehyde 3-phosphate <=> D-Fructose 1,6-bisphosphate. Reaction R01068 (EP13_04070), as in step 4 of module M00001.
Step 8: D-Fructose 1,6-bisphosphate => D-Fructose 6-phosphate. D-Fructose 1,6-bisphosphate + H2O <=> D-Fructose 6-phosphate + Orthophosphate (R00762, EC 3.1.3.11). Catalysed by fructose-1,6-bisphosphatase I: EP13_01060.

## Pyruvate oxidation, pyruvate => acetyl-CoA (module M00307, complete in this genome)
Step 1: Pyruvate + Thiamin diphosphate => 2-(alpha-Hydroxyethyl)thiamine diphosphate. Pyruvate + Thiamin diphosphate <=> 2-(alpha-Hydroxyethyl)thiamine diphosphate + CO2 (R00014, EC 1.2.4.1). Catalysed by pyruvate dehydrogenase E1 component: aceE (EP13_14305).
Step 2: 2-(alpha-Hydroxyethyl)thiamine diphosphate + Enzyme N6-(lipoyl)lysine <=> [Dihydrolipoyllysine-residue acetyltransferase] S-acetyldihydrolipoyllysine + Thiamin diphosphate (R03270, EC 1.2.4.1). Catalysed by pyruvate dehydrogenase E1 component: aceE.
Step 3: [Dihydrolipoyllysine-residue acetyltransferase] S-acetyldihydrolipoyllysine <=> Acetyl-CoA + Enzyme N6-(dihydrolipoyl)lysine. Acetyl-CoA + Enzyme N6-(dihydrolipoyl)lysine <=> CoA + [Dihydrolipoyllysine-residue acetyltransferase] S-acetyldihydrolipoyllysine (R02569, EC 2.3.1.12). Catalysed by pyruvate dehydrogenase E2 component (dihydrolipoyllysine-residue acetyltransferase): aceF (EP13_14300).
- Alternative to steps 1-3: Pyruvate => Acetyl-CoA. Pyruvate + CoA + NAD+ <=> Acetyl-CoA + CO2 + NADH + H+ (R00209, EC 1.2.1.104). Catalysed by pyruvate dehydrogenase E1 component: aceE; dihydrolipoyl dehydrogenase: EP13_14295; pyruvate dehydrogenase E2 component (dihydrolipoyllysine-residue acetyltransferase): aceF.
Step 4: Enzyme N6-(dihydrolipoyl)lysine <=> Enzyme N6-(lipoyl)lysine. Enzyme N6-(dihydrolipoyl)lysine + NAD+ <=> Enzyme N6-(lipoyl)lysine + NADH + H+ (R07618, EC 1.8.1.4). Catalysed by dihydrolipoyl dehydrogenase: EP13_14295.

## Further reactions
- alpha-D-Glucose <=> beta-D-Glucose (R01602, EC 5.1.3.3). Catalysed by aldose 1-epimerase: EP13_01120.
- beta-D-Glucose => beta-D-Glucose 6-phosphate. ATP + beta-D-Glucose <=> ADP + beta-D-Glucose 6-phosphate (R01600, EC 2.7.1.2). Catalysed by glucokinase: glk.
- alpha-D-Glucose 6-phosphate <=> beta-D-Glucose 6-phosphate (R02739, EC 5.1.3.15, 5.3.1.9). Catalysed by glucose-6-phosphate 1-epimerase: EP13_11475; glucose-6-phosphate isomerase: EP13_14735.
- alpha-D-Glucose 6-phosphate <=> beta-D-Fructose 6-phosphate (R02740, EC 5.3.1.9). Catalysed by glucose-6-phosphate isomerase: EP13_14735.
- Pyruvate <=> Phosphoenolpyruvate. ATP + Pyruvate + H2O <=> AMP + Phosphoenolpyruvate + Orthophosphate (R00199, EC 2.7.9.2). Catalysed by pyruvate, water dikinase: EP13_08970.
- Acetate => Acetyl-CoA. ATP + Acetate + CoA <=> AMP + Diphosphate + Acetyl-CoA (R00235, EC 6.2.1.1). Catalysed by acetyl-CoA synthetase: EP13_16460.
- Acetaldehyde <=> Acetate. Acetaldehyde + NAD+ + H2O <=> Acetate + NADH + H+ (R00710, EC 1.2.1.3). Catalysed by aldehyde dehydrogenase (NAD+): EP13_02630, EP13_17940.
- Acetaldehyde <=> Acetate. Acetaldehyde + NADP+ + H2O <=> Acetate + NADPH + H+ (R00711, EC 1.2.1.-). Catalysed by aldehyde dehydrogenase: EP13_15510.
- Ethanol <=> Acetaldehyde. Ethanol + NAD+ <=> Acetaldehyde + NADH + H+ (R00754, EC 1.1.1.1). Catalysed by S-(hydroxymethyl)glutathione dehydrogenase / alcohol dehydrogenase: EP13_14770.
- D-Glucose 1-phosphate <=> alpha-D-Glucose 6-phosphate (R00959, EC 5.4.2.2). Catalysed by phosphoglucomutase: EP13_07760.
- D-Glucose => alpha-D-Glucose 6-phosphate. Protein N(pi)-phospho-L-histidine + D-Glucose <=> Protein histidine + alpha-D-Glucose 6-phosphate (R02738, EC 2.7.1.199). Catalysed by sugar PTS system EIIA component: EP13_07810.
- Salicin => Salicin 6-phosphate. Protein N(pi)-phospho-L-histidine + Salicin <=> Protein histidine + Salicin 6-phosphate (R04394, EC 2.7.1.-). Catalysed by sugar PTS system EIIA component: EP13_07810.
- Arbutin => Arbutin 6-phosphate. Protein N(pi)-phospho-L-histidine + Arbutin <=> Protein histidine + Arbutin 6-phosphate (R05132, EC 2.7.1.-). Catalysed by sugar PTS system EIIA component: EP13_07810.
- Ethanol <=> Acetaldehyde. Ethanol + 2 Ferricytochrome c <=> 2 Ferrocytochrome c + Acetaldehyde + 2 H+ (R05198, EC 1.1.2.8). Catalysed by alcohol dehydrogenase (cytochrome c): EP13_15410.

## Modules complete in this genome
- Glycolysis, core module involving three-carbon compounds (M00002)
- Gluconeogenesis, oxaloacetate => fructose-6P (M00003)
- Glycolysis (Embden-Meyerhof pathway), glucose => pyruvate (M00001)
- Pyruvate oxidation, pyruvate => acetyl-CoA (M00307)
